Organism: Campylobacter devanensis. Proteins placed by automatic annotation (unreviewed entries).

Sub-pathway: (S)-malate from fumarate
Step 1 of 1: fumarate hydratase (EC 4.2.1.2). Genes: fumC (CIGN_1095, A0A1X9ST25)
  (S)-malate = fumarate + H2O [RHEA:12460]

Sub-pathway: oxaloacetate from (S)-malate (quinone route)
Step 1 of 1: malate dehydrogenase (quinone) (EC 1.1.5.4). Genes: mqo (CIGN_1166, A0A1X9ST35)
  (S)-malate + a quinone = a quinol + oxaloacetate [RHEA:46012]

Sub-pathway: isocitrate from oxaloacetate
Step 1 of 2: citrate synthase (unknown stereospecificity) (EC 2.3.3.16); citrate (Si)-synthase (EC 2.3.3.1). Genes: prpC (CIGN_1142, A0A1X9ST55), gltA (CIGN_1449, A0A1X9SU07)
  oxaloacetate + acetyl-CoA + H2O = citrate + CoA + H(+) [RHEA:16845]
Step 2 of 2: aconitate hydratase (EC 4.2.1.3); 2-methylisocitrate dehydratase (EC 4.2.1.99). Genes: acnB (CIGN_0647, A0A1X9SRS7)
  citrate = D-threo-isocitrate [RHEA:10336]
  (2S,3R)-3-hydroxybutane-1,2,3-tricarboxylate = 2-methyl-cis-aconitate + H2O [RHEA:17941]

Pathway: tricarboxylic acid cycle (carbohydrate metabolism) in Campylobacter devanensis.
